Organism: Quercus lobata
Source: MapMan bin assignment (PLAZA 5.0)

Genes assigned to this bin (12):
LOC115959753, QL01p001964, LOC115962891, QL06p009325, LOC115979119, QL03p068462, LOC115960145, QL02p067523, QL02p067533, QL03p068429, LOC115979334, LOC115995465

MapMan bin: RNA processing > mRNA sequestration > mRNA endoribonuclease (G3BP)
Identifier: 16.8.1
Parent bin: RNA processing > mRNA sequestration
